A KEGG organism pathway
Organism: Aquibium oceanicum (Prokaryotes > Bacteria > Alphaproteobacteria > Aquibium)
Genes are placed on KEGG's reference pathway by orthology. The organism may not use every step.

Reaction sequence 1:
1) 3-Phospho-D-glycerate => 3-Phosphonooxypyruvate. 3-Phospho-D-glycerate + NAD+ <=> 3-Phosphonooxypyruvate + NADH + H+ (R01513, EC 1.1.1.95). Catalysed by D-3-phosphoglycerate dehydrogenase / 2-oxoglutarate reductase: BSQ44_01075, BSQ44_23830.
2) 3-Phosphonooxypyruvate => O-Phospho-L-serine. O-Phospho-L-serine + 2-Oxoglutarate <=> 3-Phosphonooxypyruvate + L-Glutamate (R04173, EC 2.6.1.52). Catalysed by phosphoserine aminotransferase: BSQ44_23840.
3) O-Phospho-L-serine => L-Serine. O-Phospho-L-serine + H2O <=> L-Serine + Orthophosphate (R00582, EC 3.1.3.3). Catalysed by phosphoserine phosphatase: BSQ44_13535.

Reaction sequence 2 (genes listed for only part of it):
1) Glycine => L-Serine. 5,10-Methylenetetrahydrofolate + Glycine + H2O <=> Tetrahydrofolate + L-Serine (R00945, EC 2.1.2.1). Catalysed by glycine hydroxymethyltransferase: glyA (BSQ44_17610).
2) L-Serine => Hydroxypyruvate. L-Serine + Glyoxylate <=> Hydroxypyruvate + Glycine (R00588, EC 2.6.1.45). Catalysed by alanine-glyoxylate transaminase / serine-glyoxylate transaminase / serine-pyruvate transaminase: BSQ44_05935.
3) Hydroxypyruvate => D-Glycerate. Reaction R01388. No gene is listed for this step.
4) D-Glycerate => 2-Phospho-D-glycerate. D-Glycerate + ATP <=> 2-Phospho-D-glycerate + ADP (R08572, EC 2.7.1.165). Catalysed by glycerate 2-kinase: BSQ44_22475.
5) 2-Phospho-D-glycerate <=> Phosphoenolpyruvate. 2-Phospho-D-glycerate <=> Phosphoenolpyruvate + H2O (R00658, EC 4.2.1.11). Catalysed by enolase 1/2/3: BSQ44_15335.
6) Phosphoenolpyruvate => Oxaloacetate. Reaction R00345. No gene is listed for this step.
7) Oxaloacetate => (S)-Malate. (S)-Malate + NAD+ <=> Oxaloacetate + NADH + H+ (R00342, EC 1.1.1.37). Catalysed by malate dehydrogenase: BSQ44_00040.
8) (S)-Malate => L-Malyl-CoA. Reaction R01256. No gene is listed for this step.
9) L-Malyl-CoA => Glyoxylate. Reaction R00473. No gene is listed for this step.
10) Glyoxylate => Glycine. Reaction R00588 (BSQ44_05935), as in step 2 of reaction sequence 2.

Further reactions:
- Acetate <=> Acetyl phosphate. ATP + Acetate <=> ADP + Acetyl phosphate (R00315, EC 2.7.2.1). Catalysed by acetate kinase: BSQ44_04070.
- Acetate <=> Acetyl-CoA. ATP + Acetate + CoA <=> AMP + Diphosphate + Acetyl-CoA (R00235, EC 6.2.1.1). Catalysed by acetyl-CoA synthetase: BSQ44_23020, BSQ44_23935.
- (2R)-3-Sulfolactate => 3-Sulfopyruvate. (2R)-3-Sulfolactate + NAD+ <=> 3-Sulfopyruvate + NADH + H+ (R07136, EC 1.1.1.37). Catalysed by malate dehydrogenase: BSQ44_00040.
- Trimethylamine => 2-(Methylthio)ethanesulfonate. Trimethylamine + Coenzyme M <=> 2-(Methylthio)ethanesulfonate + Dimethylamine (R09124, EC 2.1.1.250). Catalysed by trimethylamine---corrinoid protein Co-methyltransferase: BSQ44_17885, BSQ44_01150, BSQ44_15460, BSQ44_15565, BSQ44_20775.
- Glycerone phosphate <=> D-Fructose 1,6-bisphosphate. D-Fructose 1,6-bisphosphate <=> Glycerone phosphate + D-Glyceraldehyde 3-phosphate (R01068, EC 4.1.2.13). Catalysed by fructose-bisphosphate aldolase, class I: BSQ44_01205.
- D-Fructose 1,6-bisphosphate => D-Fructose 6-phosphate. D-Fructose 1,6-bisphosphate + H2O <=> D-Fructose 6-phosphate + Orthophosphate (R00762, EC 3.1.3.11). Catalysed by fructose-1,6-bisphosphatase II / sedoheptulose-1,7-bisphosphatase: BSQ44_14575.
- D-Fructose 6-phosphate => D-Fructose 1,6-bisphosphate. ATP + D-Fructose 6-phosphate <=> ADP + D-Fructose 1,6-bisphosphate (R00756, EC 2.7.1.11). Catalysed by 6-phosphofructokinase 2: BSQ44_00950.
- L-Serine => 5,10-Methylenetetrahydromethanopterin. L-Serine + 5,6,7,8-Tetrahydromethanopterin <=> 5,10-Methylenetetrahydromethanopterin + Glycine + H2O (R09099, EC 2.1.2.1). Catalysed by glycine hydroxymethyltransferase: glyA.
- 2-Phospho-D-glycerate <=> 3-Phospho-D-glycerate (R01518, EC 5.4.2.11). Catalysed by 2,3-bisphosphoglycerate-dependent phosphoglycerate mutase: BSQ44_03660.
- Formate => CO2. Formate + NAD+ <=> H+ + CO2 + NADH (R00519, EC 1.17.1.9). Catalysed by formate dehydrogenase major subunit: BSQ44_11145; formate dehydrogenase iron-sulfur subunit: BSQ44_11135; formate dehydrogenase subunit delta: BSQ44_11155; formate dehydrogenase subunit gamma: BSQ44_11130.
- S-(Hydroxymethyl)glutathione => S-Formylglutathione. S-(Hydroxymethyl)glutathione + NAD+ <=> S-Formylglutathione + NADH + H+ (R06983, EC 1.1.1.284). Catalysed by S-(hydroxymethyl)glutathione dehydrogenase / alcohol dehydrogenase: BSQ44_11515.
- S-Formylglutathione => Formate. S-Formylglutathione + H2O <=> Formate + Glutathione (R00527, EC 3.1.2.12). Catalysed by S-formylglutathione hydrolase: BSQ44_11480.
- N-Methyl-L-glutamate => Formaldehyde. N-Methyl-L-glutamate + Acceptor + H2O <=> L-Glutamate + Formaldehyde + Reduced acceptor (R00609, EC 1.5.99.5). Catalysed by methylglutamate dehydrogenase subunit A: BSQ44_15715; methylglutamate dehydrogenase subunit B: BSQ44_15720; methylglutamate dehydrogenase subunit C: BSQ44_15725; methylglutamate dehydrogenase subunit D: BSQ44_15730.

Compounds on the reference map, across all species:
CO2; Pyruvate; Acetyl-CoA; Acetate; Oxaloacetate; Glycine; Glyoxylate; Formate; L-Serine; Formaldehyde; Phosphoenolpyruvate; L-Tyrosine; D-Fructose 6-phosphate; Tetrahydrofolate; Glycerone phosphate; D-Glyceraldehyde 3-phosphate; Methanol; 5,10-Methylenetetrahydrofolate; (S)-Malate; Hydroxypyruvate; Glycerone; 3-Phospho-D-glycerate; D-Ribulose 5-phosphate; Methylamine; Acetyl phosphate; D-Xylulose 5-phosphate; CO; D-Glycerate; 2-Oxoadipate; D-Fructose 1,6-bisphosphate; Tyramine; Dimethylamine; Trimethylamine; Sulfoacetaldehyde; 2-Phospho-D-glycerate; Methanofuran; Coenzyme F420; Formylmethanofuran; O-Phospho-L-serine; S-Formylglutathione; N-Methyl-L-glutamate; Reduced coenzyme F420; Trimethylamine N-oxide; 5,6,7,8-Tetrahydromethanopterin; 5-Formyl-5,6,7,8-tetrahydromethanopterin; Methane; 3-Phosphonooxypyruvate; Coenzyme M; 2-(Methylthio)ethanesulfonate; 5,10-Methenyltetrahydromethanopterin; L-Malyl-CoA; 5,10-Methylenetetrahydromethanopterin; 5-Methyl-5,6,7,8-tetrahydromethanopterin; Coenzyme B; 5-Amino-6-(1-D-ribitylamino)uracil; Coenzyme M 7-mercaptoheptanoylthreonine-phosphate heterodisulfide; 3-Sulfopyruvate; D-arabino-Hex-3-ulose 6-phosphate; (2R)-O-Phospho-3-sulfolactate; (2R)-3-Sulfolactate; S-(Hydroxymethyl)glutathione; (R)-(Homo)2-citrate; 2-Oxopimelate; 2-Oxosuberate; 7-Oxoheptanoic acid; 7-Mercaptoheptanoic acid; 7-Mercaptoheptanoylthreonine; (-)-threo-Iso(homo)2-citrate; (R)-(Homo)3-citrate; (-)-threo-Iso(homo)3-citrate; 5-Methyl-H4SPT; Tetrahydrosarcinapterin; Coenzyme F420-3; Coenzyme F420-1; Coenzyme F420-0; 7,8-Didemethyl-8-hydroxy-5-deazariboflavin; (2S)-Lactyl-2-diphospho-5'-guanosine; (2S)-2-Phospholactate; cis-(Homo)2-aconitate; cis-(Homo)3-aconitate; gamma-Glutamyltyramine; (5-Formylfuran-3-yl)methyl phosphate; [5-(Aminomethyl)furan-3-yl]methyl phosphate; [5-(Aminomethyl)furan-3-yl]methyl diphosphate; (4-{4-[2-(gamma-L-Glutamylamino)ethyl]phenoxymethyl}furan-2-yl)methanamine; 5-Amino-5-(4-hydroxybenzyl)-6-(D-ribitylimino)-5,6-dihydrouracil; Dehydro coenzyme F420-0; Enolpyruvoyl-2-diphospho-5'-guanosine

This pathway is Methane metabolism - Aquibium oceanicum.
KEGG pathway meso00680
Class: Metabolism > Energy metabolism

Methane is metabolized principally by methanotrophs and methanogens in the global carbon cycle. Methanotrophs consume methane as the only source of carbon, while methanogens produce methane as a metabolic byproduct. Methylotrophs, which are microorganisms that can obtain energy for growth by oxidizing one-carbon compounds, such as methanol and methane, are situated between methanotrophs and methanogens. Methanogens can obtain energy for growth by converting a limited number of substrates to methane under anaerobic conditions. Three types of methanogenic pathways are known: CO2 to methane, methanol to methane, and acetate to methane. Methanogens use 2-mercaptoethanesulfonate (CoM; coenzyme M) as the terminal methyl carrier in methanogenesis and have four enzymes for CoM biosynthesis. Coenzyme B-Coenzyme M heterodisulfide reductase (Hdr), requiring for the final reaction steps of methanogenic pathway, is divided into two types: cytoplasmic HdrABC in most methanogens and membrane-bound HdrED in Methanosarcina species. In methanotrophs and methyltrophs methane is oxidized to form formaldehyde, which is at the diverging point for further oxidation to CO2 for energy source and assimilation for biosynthesis. There are three pathways that convert formaldehyde to C2 or C3 compounds: serine pathway, ribulose monophosphate pathway, and xylulose monophosphate pathway. The first two pathways are found in prokaryotes and the third is found in yeast. As a special case of methylotrophs, various amines can be used as carbon sources in trimethylamine metabolism.

Modules complete in this genome:
- Serine biosynthesis, glycerate-3P => serine (M00020)

Related pathways:
- Glycolysis / Gluconeogenesis; Pentose phosphate pathway; Glycine, serine and threonine metabolism; Lysine biosynthesis; Glyoxylate and dicarboxylate metabolism; Other carbon fixation pathways; Riboflavin metabolism; Folate biosynthesis; Nitrogen metabolism; Sulfur metabolism
